Heme biosynthesis in Synechocystis PCC 6803

Genome GCF_000009725.1 (Cyanobacteriota); 12 of 14 orthologous groups present.

- GlnS, Glutamyl-tRNA synthetase (COG0008; EC 6.1.1.17): SGL_RS14665 (WP_010873656.1, 483 aa)
  tRNA(Glu) + L-glutamate + ATP = L-glutamyl-tRNA(Glu) + AMP + diphosphate
- HemA, Glutamyl-tRNA reductase (COG0373; EC 1.2.1.70): SGL_RS07880 (WP_010872368.1, 427 aa)
  (S)-4-amino-5-oxopentanoate + tRNA(Glu) + NADP(+) = L-glutamyl-tRNA(Glu) + NADPH + H(+)
- HemL, Glutamate-1-semialdehyde aminotransferase (COG0001; EC 5.4.3.8): SGL_RS13390 (WP_010873413.1, 433 aa)
  (S)-4-amino-5-oxopentanoate = 5-aminolevulinate
- HemB, Delta-aminolevulinic acid dehydratase (porphobilinogen synthase) (COG0113; EC 4.2.1.24): SGL_RS09590 (WP_010872691.1, 327 aa)
  2 5-aminolevulinate = porphobilinogen + 2 H2O + H(+)
- HemC, Porphobilinogen deaminase (COG0181; EC 2.5.1.61): SGL_RS07710 (WP_010872335.1, 320 aa)
  4 porphobilinogen + H2O = hydroxymethylbilane + 4 NH4(+)
- HemD, Uroporphyrinogen-III synthase (COG1587; EC 4.2.1.75): SGL_RS12770 (WP_010873292.1, 538 aa)
  hydroxymethylbilane = uroporphyrinogen III + H2O
- HemE, Uroporphyrinogen-III decarboxylase (COG0407; EC 4.1.1.37): SGL_RS16675 (WP_010874048.1, 350 aa)
  uroporphyrinogen III + 4 H(+) = coproporphyrinogen III + 4 CO2
- HemF, Coproporphyrinogen III oxidase, oxygen-dependent (COG0408; EC 1.3.3.3): SGL_RS03345 (WP_010871493.1, 340 aa)
  coproporphyrinogen III + O2 + 2 H(+) = protoporphyrinogen IX + 2 CO2 + 2 H2O
- HemN, Coproporphyrinogen III oxidase, SAM-dependent (COG0635; EC 1.3.98.3): SGL_RS05455 (WP_010871901.1, 412 aa), SGL_RS10380 (WP_010872841.1, 466 aa)
  coproporphyrinogen III + 2 S-adenosyl-L-methionine = protoporphyrinogen IX + 2 5'-deoxyadenosine + 2 L-methionine + 2 CO2
- FldA, Protoporphyrinogen IX dehydrogenase (menaquionone) (COG0716; EC 1.3.5.3): SGL_RS08960 (WP_010872574.1, 170 aa)
  protoporphyrinogen IX + 3 a quinone = protoporphyrin IX + 3 a quinol
- HemJ, Protoporphyrinogen oxidase HemJ (COG1981; EC 1.3.99.-): SGL_RS03055 (WP_010871438.1, 210 aa)
- HemH, Protoheme ferro-lyase (ferrochelatase) (COG0276; EC 4.99.1.1): SGL_RS15155 (WP_010873751.1, 387 aa)
Not found in this genome: HemY (COG1232), CysG2 (COG1648)
